Protein lipoylation via exogenous pathway in Kosakonia oryziphila

Class: Protein modification. Proteins placed by automatic annotation (unreviewed entries).

Sub-pathway: protein N(6)-(lipoyl)lysine from lipoate
Step 1 of 2: lipoate--protein ligase (EC 6.3.1.20). Genes: lplA (GA0061070_100175, A0A1C3YXJ6)
  L-lysyl-[lipoyl-carrier protein] + (R)-lipoate + ATP = N(6)-[(R)-lipoyl]-L-lysyl-[lipoyl-carrier protein] + AMP + diphosphate + H(+) [RHEA:49288]
